Multi-process regulation > phosphatidylinositol and inositol phosphate system > degradation > SAC phosphoinositide phosphatase activities > SAC-group-I phosphoinositide 3,5-phosphatase
Aquilegia oxysepala, MapMan bin assignment (PLAZA 5.0)

Identifier: 27.5.2.7.1
Parent bin: Multi-process regulation > phosphatidylinositol and inositol phosphate system > degradation > SAC phosphoinositide phosphatase activities

Genes assigned to this bin (3):
- Aqoxy5G03463
- Aqoxy7G04159
- Aqoxy7G00976
